Pathway: Ribosome - Acinetobacter chinensis
KEGG pathway achi03010
Organism: Acinetobacter chinensis (Prokaryotes > Bacteria > other Gammaproteobacteria > Acinetobacter)
Derived from the reference map by orthology, which does not show that the pathway is active here.
Class: Genetic Information Processing > Translation

Genes:
- CDG60_00850: 16S ribosomal RNA [K01977]
- CDG60_01715: 16S ribosomal RNA [K01977]
- CDG60_04120: 16S ribosomal RNA [K01977]
- CDG60_09900: 16S ribosomal RNA [K01977]
- CDG60_14855: 16S ribosomal RNA [K01977]
- CDG60_15435: 16S ribosomal RNA [K01977]
- CDG60_17915: 16S ribosomal RNA [K01977]
- CDG60_00865: 23S ribosomal RNA [K01980]
- CDG60_01730: 23S ribosomal RNA [K01980]
- CDG60_04135: 23S ribosomal RNA [K01980]
- CDG60_09885: 23S ribosomal RNA [K01980]
- CDG60_14840: 23S ribosomal RNA [K01980]
- CDG60_15420: 23S ribosomal RNA [K01980]
- CDG60_17900: 23S ribosomal RNA [K01980]
- rrf (CDG60_00870): 5S ribosomal RNA [K01985]
- rrf (CDG60_01735): 5S ribosomal RNA [K01985]
- rrf (CDG60_04140): 5S ribosomal RNA [K01985]
- rrf (CDG60_09880): 5S ribosomal RNA [K01985]
- rrf (CDG60_14835): 5S ribosomal RNA [K01985]
- rrf (CDG60_15415): 5S ribosomal RNA [K01985]
- rrf (CDG60_17895): 5S ribosomal RNA [K01985]
- CDG60_10290: 30S ribosomal protein S1 [K02945]
- rpsB (CDG60_12485): 30S ribosomal protein S2 [K02967]
- CDG60_15960: 30S ribosomal protein S3 [K02982]
- CDG60_15870: 30S ribosomal protein S4 [K02986]
- CDG60_15905: 30S ribosomal protein S5 [K02988]
- CDG60_11095: 30S ribosomal protein S6 [K02990]
- CDG60_04540: 30S ribosomal protein S7 [K02992]
- CDG60_15920: 30S ribosomal protein S8 [K02994]
- CDG60_04180: 30S ribosomal protein S9 [K02996]
- CDG60_15995: 30S ribosomal protein S10 [K02946]
- CDG60_15875: 30S ribosomal protein S11 [K02948]
- CDG60_04535: 30S ribosomal protein S12 [K02950]
- CDG60_15880: 30S ribosomal protein S13 [K02952]
- CDG60_15925: 30S ribosomal protein S14 [K02954]
- CDG60_02670: 30S ribosomal protein S15 [K02956]
- CDG60_16470: 30S ribosomal protein S16 [K02959]
- CDG60_15945: 30S ribosomal protein S17 [K02961]
- rpsR (CDG60_11100): 30S ribosomal protein S18 [K02963]
- CDG60_15970: 30S ribosomal protein S19 [K02965]
- CDG60_10135: 30S ribosomal protein S20 [K02968]
- CDG60_07835: 30S ribosomal protein S21 [K02970]
- CDG60_02245: 50S ribosomal protein L1 [K02863]
- CDG60_15975: 50S ribosomal protein L2 [K02886]
- CDG60_15990: 50S ribosomal protein L3 [K02906]
- CDG60_15985: 50S ribosomal protein L4 [K02926]
- CDG60_15930: 50S ribosomal protein L5 [K02931]
- CDG60_15915: 50S ribosomal protein L6 [K02933]
- CDG60_11105: 50S ribosomal protein L9 [K02939]
- CDG60_02250: 50S ribosomal protein L10 [K02864]
- rplK (CDG60_02240): 50S ribosomal protein L11 [K02867]
- CDG60_02255: 50S ribosomal protein L7/L12 [K02935]
- CDG60_04185: 50S ribosomal protein L13 [K02871]
- CDG60_15940: 50S ribosomal protein L14 [K02874]
- CDG60_15895: 50S ribosomal protein L15 [K02876]
- CDG60_15955: 50S ribosomal protein L16 [K02878]
- rplQ (CDG60_15860): 50S ribosomal protein L17 [K02879]
- CDG60_15910: 50S ribosomal protein L18 [K02881]
- CDG60_16455: 50S ribosomal protein L19 [K02884]
- CDG60_15005: 50S ribosomal protein L20 [K02887]
- rplU (CDG60_05270): 50S ribosomal protein L21 [K02888]
- CDG60_15965: 50S ribosomal protein L22 [K02890]
- CDG60_15980: 50S ribosomal protein L23 [K02892]
- CDG60_15935: 50S ribosomal protein L24 [K02895]
- CDG60_05410: 50S ribosomal protein L25 [K02897]
- CDG60_05275: 50S ribosomal protein L27 [K02899]
- CDG60_03320: 50S ribosomal protein L28 [K02902]
- CDG60_15950: 50S ribosomal protein L29 [K02904]
- CDG60_15900: 50S ribosomal protein L30 [K02907]
- CDG60_07245: 50S ribosomal protein L31 [K02909]
- CDG60_04985: 50S ribosomal protein L32 [K02911]
- rpmG (CDG60_03315): 50S ribosomal protein L33 [K02913]
- CDG60_18110: 50S ribosomal protein L34 [K02914]
- CDG60_15010: 50S ribosomal protein L35 [K02916]
- CDG60_15885: 50S ribosomal protein L36 [K02919]
